Chorismate biosynthesis in Amycolatopsis jiangsuensis

Class: Metabolic intermediate biosynthesis. Proteins placed by automatic annotation (unreviewed entries).

Sub-pathway: chorismate from D-erythrose 4-phosphate and phosphoenolpyruvate
Step 1 of 7: 3-deoxy-7-phosphoheptulonate synthase (EC 2.5.1.54). Genes: BJY18_001621 (A0A840IP51), BJY18_002521 (A0A840IRM0), BJY18_002402 (A0A840IU84)
  D-erythrose 4-phosphate + phosphoenolpyruvate + H2O = 7-phospho-2-dehydro-3-deoxy-D-arabino-heptonate + phosphate [RHEA:14717]
Step 2 of 7: 3-dehydroquinate synthase (EC 4.2.3.4). Genes: aroB (BJY18_002145, A0A840IRY5)
  7-phospho-2-dehydro-3-deoxy-D-arabino-heptonate = 3-dehydroquinate + phosphate [RHEA:21968]
Step 3 of 7: 3-dehydroquinate dehydratase (EC 4.2.1.10). Genes: aroQ (BJY18_002144, A0A840ISZ3)
  3-dehydroquinate = 3-dehydroshikimate + H2O [RHEA:21096]
Step 5 of 7: shikimate kinase (EC 2.7.1.71). Genes: aroK (BJY18_002146, A0A840IQ45)
  shikimate + ATP = 3-phosphoshikimate + ADP + H(+) [RHEA:13121]
Step 6 of 7: 3-phosphoshikimate 1-carboxyvinyltransferase (EC 2.5.1.19). Genes: aroA (BJY18_000512, A0A840INS9)
  3-phosphoshikimate + phosphoenolpyruvate = 5-O-(1-carboxyvinyl)-3-phosphoshikimate + phosphate [RHEA:21256]
Step 7 of 7: chorismate synthase (EC 4.2.3.5). Genes: aroC (BJY18_002147, A0A840ITW2)
  5-O-(1-carboxyvinyl)-3-phosphoshikimate = chorismate + phosphate [RHEA:21020]
